Tetrahydrofolate interconversion in Collichthys lucidus

Class: One-carbon metabolism. Proteins placed by automatic annotation (unreviewed entries).

Member: glycine hydroxymethyltransferase (EC 2.1.2.1). Genes: D9C73_005908 (A0A4U5U8F0), D9C73_026195 (A0A4U5VSI6), D9C73_026146 (A0A4U5VW43), D9C73_011423 (A0A4V6APN4)
  (6R)-5,10-methylene-5,6,7,8-tetrahydrofolate + glycine + H2O = (6S)-5,6,7,8-tetrahydrofolate + L-serine [RHEA:15481]
Member: methylenetetrahydrofolate reductase (NADPH) (EC 1.5.1.53); methylenetetrahydrofolate reductase [NAD(P)H] (EC 1.5.1.20). Genes: D9C73_011955 (A0A4U5URW4)
  (6S)-5-methyl-5,6,7,8-tetrahydrofolate + NADP(+) = (6R)-5,10-methylene-5,6,7,8-tetrahydrofolate + NADPH + H(+) [RHEA:19817]
Member: methenyltetrahydrofolate cyclohydrolase (EC 3.5.4.9); formate--tetrahydrofolate ligase (EC 6.3.4.3). Genes: D9C73_020667 (A0A4U5VFS1)
  (6R)-5,10-methenyltetrahydrofolate + H2O = (6R)-10-formyltetrahydrofolate + H(+) [RHEA:23700]
  (6S)-5,6,7,8-tetrahydrofolate + formate + ATP = (6R)-10-formyltetrahydrofolate + ADP + phosphate [RHEA:20221]
Other members. Genes: D9C73_009715 (A0A4U5UMJ0)
